Peptidoglycan biosynthesis - Thermosipho sp. 1070
KEGG pathway ther00550
Organism: Thermosipho sp. 1070 (Prokaryotes > Bacteria > Thermotogota > Thermosipho)
The steps and any description are KEGG's general ones. This genome's genes are matched to them by orthology.
Class: Metabolism > Glycan biosynthesis and metabolism

[Reactions]
UDP-N-acetyl-alpha-D-glucosamine => UDP-N-acetyl-3-(1-carboxyvinyl)-D-glucosamine. Phosphoenolpyruvate + UDP-N-acetyl-alpha-D-glucosamine <=> UDP-N-acetyl-3-(1-carboxyvinyl)-D-glucosamine + Orthophosphate (R00660, EC 2.5.1.7). Catalysed by UDP-N-acetylglucosamine 1-carboxyvinyltransferase: Y592_07275.
UDP-N-acetyl-3-(1-carboxyvinyl)-D-glucosamine => UDP-N-acetylmuramate. UDP-N-acetylmuramate + NAD+ <=> UDP-N-acetyl-3-(1-carboxyvinyl)-D-glucosamine + NADH + H+ (R03191, EC 1.3.1.98). Catalysed by UDP-N-acetylmuramate dehydrogenase: Y592_08255.
UDP-N-acetylmuramate => UDP-N-acetylmuramoyl-L-alanine. ATP + UDP-N-acetylmuramate + L-Alanine <=> ADP + Orthophosphate + UDP-N-acetylmuramoyl-L-alanine (R03193, EC 6.3.2.8). Catalysed by UDP-N-acetylmuramate--alanine ligase: Y592_05280.
UDP-N-acetylmuramoyl-L-alanine => UDP-N-acetylmuramoyl-L-alanyl-D-glutamate. ATP + UDP-N-acetylmuramoyl-L-alanine + D-Glutamate <=> ADP + Orthophosphate + UDP-N-acetylmuramoyl-L-alanyl-D-glutamate (R02783, EC 6.3.2.9). Catalysed by UDP-N-acetylmuramoylalanine--D-glutamate ligase: Y592_02300.
UDP-N-acetylmuramoyl-L-alanyl-gamma-D-glutamyl-L-lysine + D-Alanyl-D-alanine => UDPMurNAc(oyl-L-Ala-D-gamma-Glu-L-Lys-D-Ala-D-Ala). ATP + UDP-N-acetylmuramoyl-L-alanyl-gamma-D-glutamyl-L-lysine + D-Alanyl-D-alanine <=> ADP + Orthophosphate + UDPMurNAc(oyl-L-Ala-D-gamma-Glu-L-Lys-D-Ala-D-Ala) (R04573, EC 6.3.2.10). Catalysed by UDP-N-acetylmuramoyl-tripeptide--D-alanyl-D-alanine ligase: Y592_03210.
UDPMurNAc(oyl-L-Ala-D-gamma-Glu-L-Lys-D-Ala-D-Ala) + di-trans,poly-cis-Undecaprenyl phosphate => MurAc(oyl-L-Ala-D-gamma-Glu-L-Lys-D-Ala-D-Ala)-diphospho-undecaprenol. UDPMurNAc(oyl-L-Ala-D-gamma-Glu-L-Lys-D-Ala-D-Ala) + di-trans,poly-cis-Undecaprenyl phosphate <=> UMP + MurAc(oyl-L-Ala-D-gamma-Glu-L-Lys-D-Ala-D-Ala)-diphospho-undecaprenol (R05629, EC 2.7.8.13). Catalysed by phospho-N-acetylmuramoyl-pentapeptide-transferase: mraY (Y592_03955).
MurAc(oyl-L-Ala-D-gamma-Glu-L-Lys-D-Ala-D-Ala)-diphospho-undecaprenol => Undecaprenyl-diphospho-N-acetylmuramoyl-(N-acetylglucosamine)-L-alanyl-gamma-D-glutamyl-L-lysyl-D-alanyl-D-alanine. MurAc(oyl-L-Ala-D-gamma-Glu-L-Lys-D-Ala-D-Ala)-diphospho-undecaprenol + UDP-N-acetyl-alpha-D-glucosamine <=> Undecaprenyl-diphospho-N-acetylmuramoyl-(N-acetylglucosamine)-L-alanyl-gamma-D-glutamyl-L-lysyl-D-alanyl-D-alanine + UDP (R05662, EC 2.4.1.227). Catalysed by UDP-N-acetylglucosamine--N-acetylmuramyl-(pentapeptide) pyrophosphoryl-undecaprenol N-acetylglucosamine transferase: Y592_05285.
UDP-N-acetylmuramoyl-L-alanyl-D-glutamate => UDP-N-acetylmuramoyl-L-alanyl-gamma-D-glutamyl-meso-2,6-diaminopimelate. ATP + UDP-N-acetylmuramoyl-L-alanyl-D-glutamate + meso-2,6-Diaminoheptanedioate <=> ADP + Orthophosphate + UDP-N-acetylmuramoyl-L-alanyl-gamma-D-glutamyl-meso-2,6-diaminopimelate (R02788, EC 6.3.2.13). Catalysed by UDP-N-acetylmuramoyl-L-alanyl-D-glutamate--2,6-diaminopimelate ligase: Y592_03945.
UDP-N-acetylmuramoyl-L-alanyl-gamma-D-glutamyl-meso-2,6-diaminopimelate + D-Alanyl-D-alanine => UDP-N-acetylmuramoyl-L-alanyl-D-glutamyl-6-carboxy-L-lysyl-D-alanyl-D-alanine. ATP + UDP-N-acetylmuramoyl-L-alanyl-gamma-D-glutamyl-meso-2,6-diaminopimelate + D-Alanyl-D-alanine <=> ADP + Orthophosphate + UDP-N-acetylmuramoyl-L-alanyl-D-glutamyl-6-carboxy-L-lysyl-D-alanyl-D-alanine (R04617, EC 6.3.2.10). Catalysed by UDP-N-acetylmuramoyl-tripeptide--D-alanyl-D-alanine ligase: Y592_03210.
UDP-N-acetylmuramoyl-L-alanyl-D-glutamyl-6-carboxy-L-lysyl-D-alanyl-D-alanine + di-trans,poly-cis-Undecaprenyl phosphate => Undecaprenyl-diphospho-N-acetylmuramoyl-L-alanyl-D-glutamyl-meso-2,6-diaminopimeloyl-D-alanyl-D-alanine. UDP-N-acetylmuramoyl-L-alanyl-D-glutamyl-6-carboxy-L-lysyl-D-alanyl-D-alanine + di-trans,poly-cis-Undecaprenyl phosphate <=> UMP + Undecaprenyl-diphospho-N-acetylmuramoyl-L-alanyl-D-glutamyl-meso-2,6-diaminopimeloyl-D-alanyl-D-alanine (R05630, EC 2.7.8.13). Catalysed by phospho-N-acetylmuramoyl-pentapeptide-transferase: mraY.
Undecaprenyl-diphospho-N-acetylmuramoyl-L-alanyl-D-glutamyl-meso-2,6-diaminopimeloyl-D-alanyl-D-alanine => Undecaprenyl-diphospho-N-acetylmuramoyl-(N-acetylglucosamine)-L-alanyl-D-glutamyl-meso-2,6-diaminopimeloyl-D-alanyl-D-alanine. Undecaprenyl-diphospho-N-acetylmuramoyl-L-alanyl-D-glutamyl-meso-2,6-diaminopimeloyl-D-alanyl-D-alanine + UDP-N-acetyl-alpha-D-glucosamine <=> Undecaprenyl-diphospho-N-acetylmuramoyl-(N-acetylglucosamine)-L-alanyl-D-glutamyl-meso-2,6-diaminopimeloyl-D-alanyl-D-alanine + UDP (R05032, EC 2.4.1.227). Catalysed by UDP-N-acetylglucosamine--N-acetylmuramyl-(pentapeptide) pyrophosphoryl-undecaprenol N-acetylglucosamine transferase: Y592_05285.
UDP-N-acetyl-3-(1-carboxyvinyl)-D-glucosamine => UDP-N-acetylmuramate. UDP-N-acetylmuramate + NADP+ <=> UDP-N-acetyl-3-(1-carboxyvinyl)-D-glucosamine + NADPH + H+ (R03192, EC 1.3.1.98). Catalysed by UDP-N-acetylmuramate dehydrogenase: Y592_08255.
D-Alanine <=> D-Alanyl-D-alanine. ATP + 2 D-Alanine <=> ADP + Orthophosphate + D-Alanyl-D-alanine (R01150, EC 6.3.2.4). Catalysed by D-alanine-D-alanine ligase: Y592_03200.
trans,trans-Farnesyl diphosphate => di-trans,poly-cis-Undecaprenyl diphosphate. trans,trans-Farnesyl diphosphate + 8 Isopentenyl diphosphate <=> di-trans,poly-cis-Undecaprenyl diphosphate + 8 Diphosphate (R06447, EC 2.5.1.31). Catalysed by undecaprenyl diphosphate synthase: Y592_07245.
di-trans,poly-cis-Undecaprenyl diphosphate => di-trans,poly-cis-Undecaprenyl phosphate. di-trans,poly-cis-Undecaprenyl diphosphate + H2O <=> di-trans,poly-cis-Undecaprenyl phosphate + Orthophosphate (R05627, EC 3.6.1.27). Catalysed by undecaprenyl-diphosphatase: Y592_02180.

[Other genes on the map]
Y592_03305: glycosyl transferase [K05366; EC 2.4.99.28, 3.4.16.4]
Y592_06760: peptidoglycan glycosyltransferase [K05515; EC 3.4.16.4]
Y592_00060: peptidoglycan glycosyltransferase [K03587; EC 3.4.16.4]
